Path2Models BMID000000140986: Vitamin B6 metabolism
Organism: Caulobacter sp. (strain K31)
24 reactions and 16 genes.
The model assigns no subsystems; reactions are grouped by the KEGG pathway of their KEGG reaction, so a group may be only a fragment of its pathway. Arrows are two-way because the pipeline did not curate directions.

reaction | equation | compartment | EC | gene rule | PMID
Pyridoxamine-5'-phosphate:oxygen oxidoreductase (deaminating) | H2O + pyridoxamine 5'-phosphate(1-) + dioxygen ⇌ NH4(+) + pyridoxal 5'-phosphate + hydrogen peroxide | intracellular | 1.4.3.5 | Caul_1311 or MetaCyc_GH0Y_1318_MONOMER | -
Pyridoxamine:oxygen oxidoreductase (deaminating) | H2O + dioxygen + pyridoxaminium(1+) ⇌ NH4(+) + hydrogen peroxide + pyridoxal | intracellular | 1.4.3.5 | Caul_1311 | -
2-(Acetamidomethylene)succinate amidohydrolase (deaminating, decarboxylating) | H(+) + 2-(acetamidomethylidene)succinate(2-) + 2 H2O ⇌ CO(2) + NH4(+) + 4-oxobutanoate + acetate | intracellular | 3.5.1.29 | - | -
R07406 | 2 H(+) + (2S)-2-amino-3-oxo-4-(phosphonatooxy)butanoate ⇌ 3-ammonio-2-oxopropyl phosphate(1-) + CO(2) | intracellular | 1.1.1.262 | - | -
pyridoxine 5'-phosphate synthase | H(+) + 2 H2O + pyridoxine 5'-phosphate(2-) + phosphate ⇌ 3-ammonio-2-oxopropyl phosphate(1-) + 1-deoxy-D-xylulose 5-phosphate(2-) | intracellular | 2.6.99.2 | Caul_1733 or MetaCyc_GH0Y_1746_MONOMER | -
3-Hydroxy-2-methylpyridine-4,5-dicarboxylate 4-carboxy-lyase | H(+) + 5-hydroxy-6-methylpyridine-3,4-dicarboxylate ⇌ CO(2) + 5-hydroxy-6-methylpyridine-3-carboxylate | intracellular | 4.1.1.51 | - | -
3-hydroxy-2-methylpyridine-5-carboxylate,NADPH:oxygen oxidoreductase (decyclizing) | 5-hydroxy-6-methylpyridine-3-carboxylate + dioxygen + NADPH ⇌ 2-(acetamidomethylidene)succinate(2-) + NADP(+) | intracellular | 1.14.12.4 | - | -
Pyridoxine:NADP+ 4-oxidoreductase | H(+) + pyridoxal + NADPH ⇌ pyridoxine + NADP(+) | intracellular | 1.1.1.65 | Caul_1311 | -
ATP:pyridoxine 5'-phosphotransferase | H(+) + pyridoxine 5'-phosphate(2-) + ADP ⇌ ATP + pyridoxine | intracellular | 2.7.1.-, 2.7.1.35 | Caul_4622 or MetaCyc_GH0Y_4674_MONOMER | -
Pyridoxine:oxygen oxidoreductase (deaminating) | dioxygen + pyridoxine ⇌ hydrogen peroxide + pyridoxal | intracellular | 1.1.3.12, 1.4.3.5 | Caul_1311 or MetaCyc_GH0Y_5496_MONOMER | -
ATP:pyridoxal 5'-phosphotransferase | H(+) + pyridoxal 5'-phosphate + ADP ⇌ ATP + pyridoxal | intracellular | 2.7.1.35 | Caul_4622 or MetaCyc_GH0Y_4674_MONOMER | -
pyridoxal-5'-phosphate phosphohydrolase | pyridoxal + phosphate ⇌ pyridoxal 5'-phosphate + H2O | intracellular | 3.1.3.74 | Caul_4622 | -
Pyridoxine 5-phosphate:oxygen oxidoreductase | dioxygen + pyridoxine 5'-phosphate(2-) ⇌ pyridoxal 5'-phosphate + hydrogen peroxide | intracellular | 1.4.3.5 | Caul_1311 or MetaCyc_GH0Y_1318_MONOMER | -
Pyridoxal:NAD+ 4-oxidoreductase | H(+) + NADH(2-) + 4-pyridoxolactone ⇌ pyridoxal + NAD(+) | intracellular | 1.1.1.107 | MetaCyc_GH0Y_2534_MONOMER or MetaCyc_GH0Y_1557_MONOMER | -
NAD-dependent threonine 4-phosphate dehydrogenase | 2 H(+) + NADH(2-) + (2S)-2-amino-3-oxo-4-(phosphonatooxy)butanoate ⇌ 4-(phosphonooxy)-L-threonine + NAD(+) | intracellular | 1.1.1.262 | Caul_2526 or MetaCyc_GH0Y_2542_MONOMER | -
4-phospho-D-erythronate:NAD+ 2-oxidoreductase | H(+) + NADH(2-) + (R)-3-hydroxy-2-oxo-4-(phosphonatoooxy)butanoate ⇌ 4-O-phosphonato-D-erythronate(3-) + NAD(+) | intracellular | 1.1.1.290 | MetaCyc_GH0Y_4518_MONOMER | -
D-erythrose 4-phosphate:NAD+ oxidoreductase | H2O + D-erythrose 4-phosphate(2-) + NAD(+) ⇌ 2 H(+) + NADH(2-) + 4-O-phosphonato-D-erythronate(3-) | intracellular | 1.2.1.72 | MetaCyc_GH0Y_768_MONOMER | -
O-Phospho-4-hydroxy-L-threonine phospho-lyase (adding water) | H2O + 4-(phosphonooxy)-L-threonine ⇌ 4-hydroxy-L-threonine + phosphate | intracellular | 4.2.3.1 | Caul_4498 | -
O-Phospho-4-hydroxy-L-threonine:2-oxoglutarate aminotransferase | 2-oxoglutarate + 4-(phosphonooxy)-L-threonine ⇌ (R)-3-hydroxy-2-oxo-4-(phosphonatoooxy)butanoate + L-glutamate | intracellular | 2.6.1.52 | Caul_4468 or MetaCyc_GH0Y_4519_MONOMER | -
Pyridoxamine:pyruvate aminotransferase | pyruvate + pyridoxaminium(1+) ⇌ pyridoxal + L-alanine zwitterion | intracellular | 2.6.1.30 | - | -
pyridoxine-5'-phosphate phosphohydrolase | H2O + pyridoxine 5'-phosphate(2-) ⇌ pyridoxine + phosphate | intracellular | 3.1.3.74 | Caul_4622 | -
ATP:pyridoxal 5'-phosphotransferase | H(+) + pyridoxamine 5'-phosphate(1-) + ADP ⇌ ATP + pyridoxaminium(1+) | intracellular | 2.7.1.35 | Caul_4622 or MetaCyc_GH0Y_4674_MONOMER | -
pyridoxamine-5'-phosphate phosphohydrolase | H2O + pyridoxamine 5'-phosphate(1-) ⇌ pyridoxaminium(1+) + phosphate | intracellular | 3.1.3.74 | Caul_4622 | -
4-Pyridoxolactone lactonohydrolase | H(+) + 4-pyridoxate ⇌ 4-pyridoxolactone + H2O | intracellular | 3.1.1.27 | - | -

Genes: Caul_1311, MetaCyc_GH0Y_1318_MONOMER, Caul_4622, MetaCyc_GH0Y_4674_MONOMER, Caul_4498, Caul_2526, MetaCyc_GH0Y_2542_MONOMER, Caul_4468, MetaCyc_GH0Y_4519_MONOMER, MetaCyc_GH0Y_5496_MONOMER, Caul_1733, MetaCyc_GH0Y_1746_MONOMER, MetaCyc_GH0Y_4518_MONOMER, MetaCyc_GH0Y_768_MONOMER, MetaCyc_GH0Y_2534_MONOMER, MetaCyc_GH0Y_1557_MONOMER